MapMan bin: Cell division > cell cycle organisation > cell cycle control > CYCLIN regulatory protein activities > regulatory protein (CYCL)
Species: Beta vulgaris subsp. vulgaris
Database: MapMan bin assignment (MapMan store resource 534)
Identifier: 13.2.1.1.8
Parent bin: Cell division > cell cycle organisation > cell cycle control > CYCLIN regulatory protein activities

Genes assigned to this bin (1):
- bv4_083180_rwax
